Cysteine Metabolism in Actinomadura rubrobrunea NBRC 15275
Subsystem of EMBL GEMs Actinomadura rubrobrunea NBRC 15275, a genome-scale metabolic model of Actinomadura rubrobrunea NBRC 15275. It holds 9 reactions and 16 genes.
The model file names no subsystems; reactions are grouped by the subsystem or pathway that their identifiers have in BiGG, VMH, KEGG or MetaCyc, so a group may be only a fragment of its pathway.

reaction | equation | compartment | EC | gene rule | PMID
AMPTASECG: Alanyl aminopeptidase (cys-gly) | Cys-Gly + H2O → L-Cysteine + Glycine | cytosol | 3.4.13.18 | WP_067910049.1 or WP_067914691.1 or WP_067918502.1 | -
CYSDS: Cysteine Desulfhydrase | L-Cysteine + H2O → Hydrogen sulfide + Ammonium + Pyruvate | cytosol | 4.4.1.8 | WP_067916908.1 | -
CYSS: Cysteine synthase | O-Acetyl-L-serine + Hydrogen sulfide → Acetate + L-Cysteine + H+ | cytosol | 2.5.1.65 | WP_067906617.1 or WP_067916908.1 or WP_067918771.1 or WP_083951473.1 | -
SADT2: Sulfate adenyltransferase | ATP + GTP + H2O + Sulfate → Adenosine 5'-phosphosulfate + GDP + Phosphate + Diphosphate | cytosol | 2.7.7.4 | WP_067912129.1 or (WP_067915442.1 and WP_067915461.1) | -
ADSK: Adenylyl-sulfate kinase | Adenosine 5'-phosphosulfate + ATP → ADP + H+ + 3'-Phosphoadenylyl sulfate | cytosol | 2.7.1.25 | WP_067918031.1 or (WP_067915442.1 and WP_067915461.1) | -
PAPSR: Phosphoadenylyl-sulfate reductase (thioredoxin) | 3'-Phosphoadenylyl sulfate + Reduced thioredoxin → 2 H+ + Adenosine 3',5'-bisphosphate + Sulfite + Oxidized thioredoxin | cytosol | 1.8.4.8 | WP_067907900.1 or WP_067910956.1 or WP_067912384.1 | -
BPNT: 3',5'-bisphosphate nucleotidase | H2O + Adenosine 3',5'-bisphosphate → AMP + Phosphate | cytosol | 3.1.3.7 | WP_067915443.1 | -
SERAT: Serine O-acetyltransferase | Acetyl-CoA + L-Serine ⇌ O-Acetyl-L-serine + CoA | cytosol | 2.3.1.30 | WP_083950899.1 | -
SLCYSS: O-acetyl-L-serine sulfhydrylase | O-Acetyl-L-serine + Thiosulfate → Acetate + S-Sulfo-L-cysteine | cytosol | 2.5.1.47 | WP_083951473.1 | -

Genes: WP_067918031.1, WP_067915442.1, WP_067915461.1, WP_067910049.1, WP_067914691.1, WP_067918502.1, WP_067915443.1, WP_067916908.1, WP_067906617.1, WP_067918771.1, WP_083951473.1, WP_067907900.1, WP_067910956.1, WP_067912384.1, WP_067912129.1, WP_083950899.1